Organism: Ceratophyllum demersum
Source: MapMan bin assignment (PLAZA 5.0)

Genes assigned to this bin (2):
- CDE06G1076
- CDE08G0304

MapMan bin: RNA biosynthesis > DNA-dependent RNA polymerase (Pol) complexes > Pol I-V shared regulatory components > subunit 8
Identifier: 15.1.6.6
Parent bin: RNA biosynthesis > DNA-dependent RNA polymerase (Pol) complexes > Pol I-V shared regulatory components
